Organism: Varanus komodoensis. Proteins placed by automatic annotation (unreviewed entries).

Sub-pathway: (R)-mevalonate from acetyl-CoA
Step 2 of 3: hydroxymethylglutaryl-CoA synthase (EC 2.3.3.10). Genes: HMGCS1 (A0A8D2IJ22), ENSVKKG00000013762.1 (A0A8D2LEN3)
  acetoacetyl-CoA + acetyl-CoA + H2O = (3S)-3-hydroxy-3-methylglutaryl-CoA + CoA + H(+) [RHEA:10188]
Step 3 of 3: hydroxymethylglutaryl-CoA reductase (NADPH) (EC 1.1.1.34). Genes: HMGCR (A0A8D2ISL1)
  (R)-mevalonate + 2 NADP(+) + CoA = (3S)-3-hydroxy-3-methylglutaryl-CoA + 2 NADPH + 2 H(+) [RHEA:15989]

Pathway: (R)-mevalonate biosynthesis (metabolic intermediate biosynthesis) in Varanus komodoensis.
